Organism: Microbacterium proteolyticum. Proteins placed by automatic annotation (unreviewed entries).

Sub-pathway: sn-glycerol 3-phosphate from glycerol
Step 1 of 1: glycerol kinase (EC 2.7.1.30). Genes: glpK (FHS07_000277, A0A7W5GEK5)
  glycerol + ATP = sn-glycerol 3-phosphate + ADP + H(+) [RHEA:21644]

Pathway: glycerol degradation via glycerol kinase pathway (polyol metabolism) in Microbacterium proteolyticum.
